# Cytoskeleton organisation > microfilament network > actin polymerisation > actin-depolymerizing factor (ADF)

Organism: Salvia bowleyana
Source: MapMan bin assignment (PLAZA 5.0)

Genes assigned to this bin (11):
SalBow1G6382 SalBow2G0229 SalBow2G3437 SalBow3G1336 SalBow3G1858 SalBow3G2185 SalBow3G4264 SalBow4G0020 SalBow4G0324 SalBow4G0921 SalBow4G1501

Identifier: 20.2.2.8
Parent bin: Cytoskeleton organisation > microfilament network > actin polymerisation
